Heme A biosynthesis in Bartonella grahamii as4aup

Class: Porphyrin-containing compound metabolism. Proteins placed by automatic annotation (unreviewed entries).

Sub-pathway: heme A from heme O
Step 1 of 1: heme a synthase (EC 1.17.99.9). Genes: ctaA (Bgr_11510, C6AE00)
  Fe(II)-heme o + 2 A + H2O = Fe(II)-heme a + 2 AH2 [RHEA:63388]
